One subsystem of AGORA2 Kallipyga massiliensis ph2, a genome-scale metabolic model of Kallipyga massiliensis ph2, version 2.01: 7 reactions and 3 genes.
Reactions are grouped by the subsystem they have in other AGORA2 strains.

- 5-amino-1-(5-phospho-D-ribosyl)imidazole-4-carboxylate + H+ → 5-amino-1-(5-phospho-D-ribosyl)imidazole + CO2 in the cytoplasm. 5aizc decarboxylase (EC 4.1.1.21), encoded by (g.206992.CDS.699 and unknown gene) or g.206992.CDS.699.
- 2-deoxyadenosine + phosphate ⇌ 2-Deoxy-D-ribose 1-phosphate + Adenine in the cytoplasm. Purine-Nucleoside Phosphorylase (Deoxyadenosine) (EC 2.4.2.1), encoded by g.206992.CDS.110.
- Deoxyguanosine + phosphate ⇌ 2-Deoxy-D-ribose 1-phosphate + Guanine in the cytoplasm. Purine-Nucleoside Phosphorylase (Deoxyguanosine) (EC 2.4.2.1, 2.4.2.4), encoded by g.206992.CDS.110.
- Deoxyinosine + phosphate ⇌ 2-Deoxy-D-ribose 1-phosphate + Hypoxanthine in the cytoplasm. Purine-Nucleoside Phosphorylase (Deoxyinosine) (EC 2.4.2.1, 2.4.2.4), encoded by g.206992.CDS.110.
- Inosine + phosphate ⇌ Hypoxanthine + alpha-D-Ribose 1-phosphate in the cytoplasm. Purine-Nucleoside Phosphorylase (Inosine) (EC 2.4.2.1, 2.4.2.15), encoded by g.206992.CDS.110.
- Guanosine + phosphate ⇌ Guanine + alpha-D-Ribose 1-phosphate in the cytoplasm. Purine-Nucleoside Phosphorylase (Guanosine) (EC 2.4.2.1, 2.4.2.15), encoded by g.206992.CDS.110.
- Diphosphate + Xanthosine 5-phosphate ⇌ 5-Phospho-alpha-D-ribose 1-diphosphate + Xanthine in the cytoplasm. Xanthine phosphoribosyltransferase, reversible (EC 2.4.2.22, 2.4.2.8), encoded by g.206992.CDS.1620.

Subsystem: Purine catabolism